Chorismate biosynthesis in Bacteroides fragilis NCTC 9343

Class: Metabolic intermediate biosynthesis. Proteins placed by automatic annotation (unreviewed entries).

Sub-pathway: chorismate from D-erythrose 4-phosphate and phosphoenolpyruvate
Step 3 of 7: 3-dehydroquinate dehydratase (EC 4.2.1.10). Genes: aroQ (BF9343_4167, Q5L7K4)
  3-dehydroquinate = 3-dehydroshikimate + H2O [RHEA:21096]
Step 4 of 7: shikimate dehydrogenase (NADP(+)) (EC 1.1.1.25). Genes: ribB (BF9343_1005, Q5LGF4)
  shikimate + NADP(+) = 3-dehydroshikimate + NADPH + H(+) [RHEA:17737]
